Organism: Pseudosporangium ferrugineum. Proteins placed by automatic annotation (unreviewed entries).

Sub-pathway: FAD from FMN
Step 1 of 1: FAD synthase (EC 2.7.7.2); riboflavin kinase (EC 2.7.1.26). Genes: CLV70_13436 (A0A2T0RDW9)
  FMN + ATP + H(+) = FAD + diphosphate [RHEA:17237]
  riboflavin + ATP = FMN + ADP + H(+) [RHEA:14357]

Pathway: FAD biosynthesis (cofactor biosynthesis) in Pseudosporangium ferrugineum.
